Lipoprotein biosynthesis (diacylglyceryl transfer) in Loktanella fryxellensis

Class: Protein modification. Proteins placed by automatic annotation (unreviewed entries).

Member: phosphatidylglycerol--prolipoprotein diacylglyceryl transferase (EC 2.5.1.145). Genes: lgt (SAMN04488003_10855, A0A1H8D920)
  L-cysteinyl-[prolipoprotein] + a 1,2-diacyl-sn-glycero-3-phospho-(1'-sn-glycerol) = an S-1,2-diacyl-sn-glyceryl-L-cysteinyl-[prolipoprotein] + sn-glycerol 1-phosphate + H(+) [RHEA:56712]
